A KEGG organism pathway
Organism: Buttiauxella agrestis (Prokaryotes > Bacteria > Enterobacteria > Buttiauxella)
The steps and any description are KEGG's general ones. This genome's genes are matched to them by orthology.
Only part of this genome's gene assignments is listed here.

[Reactions]
  Phenylacetaldehyde => Phenylacetic acid. Phenylacetaldehyde + NAD+ + H2O <=> Phenylacetic acid + NADH + H+ (R02536, EC 1.2.1.39). Catalysed by phenylacetaldehyde dehydrogenase: BADSM9389_21520.

This pathway is Styrene degradation - Buttiauxella agrestis.
KEGG pathway bage00643
Class: Metabolism > Xenobiotics biodegradation and metabolism
